Regulon: gene09903-v1.0-hybrid targets
Species: Fragaria vesca
Database: PlantRegMap
Method: promoter motif matches that lie in conserved elements or pass the FunTFBS conservation filter

Targets with a functional binding site (FunTFBS) (44):
gene04389-v1.0-hybrid, gene08069-v1.0-hybrid, gene24792-v1.0-hybrid, gene10712-v1.0-hybrid, gene12277-v1.0-hybrid, gene18652-v1.0-hybrid, gene29200-v1.0-hybrid, gene30447-v1.0-hybrid, gene14221-v1.0-hybrid, gene11429-v1.0-hybrid, gene11728-v1.0-hybrid, gene32186-v1.0-hybrid, gene12216-v1.0-hybrid, gene16701-v1.0-hybrid, gene27540-v1.0-hybrid, gene20887-v1.0-hybrid, gene09903-v1.0-hybrid, gene13124-v1.0-hybrid, gene32344-v1.0-hybrid, gene28024-v1.0-hybrid, gene30135-v1.0-hybrid, gene26493-v1.0-hybrid, gene12861-v1.0-hybrid, gene24862-v1.0-hybrid, gene01477-v1.0-hybrid,
gene15700-v1.0-hybrid, gene09153-v1.0-hybrid, gene17820-v1.0-hybrid, gene19910-v1.0-hybrid, gene28749-v1.0-hybrid, gene18670-v1.0-hybrid, gene31861-v1.0-hybrid, gene13033-v1.0-hybrid, gene24945-v1.0-hybrid, gene14723-v1.0-hybrid, gene00334-v1.0-hybrid, gene15861-v1.0-hybrid, gene11315-v1.0-hybrid, gene32238-v1.0-hybrid, gene31208-v1.0-hybrid, gene04390-v1.0-hybrid, gene31668-v1.0-hybrid, gene31011-v1.0-hybrid, gene29425-v1.0-hybrid

Targets with a motif in a conserved element (163):
gene00388-v1.0-hybrid, gene01502-v1.0-hybrid, gene01547-v1.0-hybrid, gene03364-v1.0-hybrid, gene03686-v1.0-hybrid, gene03721-v1.0-hybrid, gene03807-v1.0-hybrid, gene03819-v1.0-hybrid, gene04185-v1.0-hybrid, gene04238-v1.0-hybrid, gene04440-v1.0-hybrid, gene05267-v1.0-hybrid, gene05356-v1.0-hybrid, gene05357-v1.0-hybrid, gene05377-v1.0-hybrid, gene05625-v1.0-hybrid, gene06371-v1.0-hybrid, gene07538-v1.0-hybrid, gene07619-v1.0-hybrid, gene07749-v1.0-hybrid, gene07835-v1.0-hybrid, gene08450-v1.0-hybrid, gene08811-v1.0-hybrid, gene08824-v1.0-hybrid, gene08952-v1.0-hybrid,
gene09001-v1.0-hybrid, gene09002-v1.0-hybrid, gene09223-v1.0-hybrid, gene09251-v1.0-hybrid, gene09553-v1.0-hybrid, gene09683-v1.0-hybrid, gene10293-v1.0-hybrid, gene10567-v1.0-hybrid, gene10576-v1.0-hybrid, gene10675-v1.0-hybrid, gene10740-v1.0-hybrid, gene10880-v1.0-hybrid, gene11197-v1.0-hybrid, gene11231-v1.0-hybrid, gene11316-v1.0-hybrid, gene11352-v1.0-hybrid, gene11659-v1.0-hybrid, gene11660-v1.0-hybrid, gene11694-v1.0-hybrid, gene11705-v1.0-hybrid, gene11706-v1.0-hybrid, gene11716-v1.0-hybrid, gene11729-v1.0-hybrid, gene11979-v1.0-hybrid, gene12261-v1.0-hybrid,
gene12474-v1.0-hybrid, gene12626-v1.0-hybrid, gene12721-v1.0-hybrid, gene13306-v1.0-hybrid, gene13988-v1.0-hybrid, gene14114-v1.0-hybrid, gene15433-v1.0-hybrid, gene15495-v1.0-hybrid, gene15496-v1.0-hybrid, gene15973-v1.0-hybrid, gene16059-v1.0-hybrid, gene16060-v1.0-hybrid, gene16406-v1.0-hybrid, gene16561-v1.0-hybrid, gene16768-v1.0-hybrid, gene16807-v1.0-hybrid, gene16808-v1.0-hybrid, gene17251-v1.0-hybrid, gene17534-v1.0-hybrid, gene17867-v1.0-hybrid, gene17869-v1.0-hybrid, gene18251-v1.0-hybrid, gene18529-v1.0-hybrid, gene18530-v1.0-hybrid, gene18550-v1.0-hybrid,
gene18750-v1.0-hybrid, gene18774-v1.0-hybrid, gene18856-v1.0-hybrid, gene19498-v1.0-hybrid, gene19709-v1.0-hybrid, gene19911-v1.0-hybrid, gene20345-v1.0-hybrid, gene20622-v1.0-hybrid, gene20658-v1.0-hybrid, gene20851-v1.0-hybrid, gene20925-v1.0-hybrid, gene20938-v1.0-hybrid, gene20975-v1.0-hybrid, gene21162-v1.0-hybrid, gene21247-v1.0-hybrid, gene21358-v1.0-hybrid, gene21542-v1.0-hybrid, gene21621-v1.0-hybrid, gene21646-v1.0-hybrid, gene21688-v1.0-hybrid, gene21797-v1.0-hybrid, gene21832-v1.0-hybrid, gene22036-v1.0-hybrid, gene22050-v1.0-hybrid, gene22177-v1.0-hybrid,
gene22189-v1.0-hybrid, gene22661-v1.0-hybrid, gene22662-v1.0-hybrid, gene22959-v1.0-hybrid, gene22960-v1.0-hybrid, gene23337-v1.0-hybrid, gene23694-v1.0-hybrid, gene23708-v1.0-hybrid, gene24321-v1.0-hybrid, gene24363-v1.0-hybrid, gene24378-v1.0-hybrid, gene24610-v1.0-hybrid, gene25008-v1.0-hybrid, gene25125-v1.0-hybrid, gene25250-v1.0-hybrid, gene25373-v1.0-hybrid, gene25518-v1.0-hybrid, gene25713-v1.0-hybrid, gene25725-v1.0-hybrid, gene25936-v1.0-hybrid, gene26018-v1.0-hybrid, gene26019-v1.0-hybrid, gene26060-v1.0-hybrid, gene26061-v1.0-hybrid, gene26285-v1.0-hybrid,
gene26461-v1.0-hybrid, gene26538-v1.0-hybrid, gene26748-v1.0-hybrid, gene27071-v1.0-hybrid, gene28385-v1.0-hybrid, gene28468-v1.0-hybrid, gene28499-v1.0-hybrid, gene28515-v1.0-hybrid, gene28632-v1.0-hybrid, gene28633-v1.0-hybrid, gene28642-v1.0-hybrid, gene28713-v1.0-hybrid, gene28997-v1.0-hybrid, gene29061-v1.0-hybrid, gene29389-v1.0-hybrid, gene29436-v1.0-hybrid, gene29486-v1.0-hybrid, gene29591-v1.0-hybrid, gene29636-v1.0-hybrid, gene29700-v1.0-hybrid, gene29711-v1.0-hybrid, gene29908-v1.0-hybrid, gene30196-v1.0-hybrid, gene30591-v1.0-hybrid, gene30610-v1.0-hybrid,
gene30625-v1.0-hybrid, gene30706-v1.0-hybrid, gene30744-v1.0-hybrid, gene30765-v1.0-hybrid, gene30766-v1.0-hybrid, gene30885-v1.0-hybrid, gene31104-v1.0-hybrid, gene31278-v1.0-hybrid, gene31790-v1.0-hybrid, gene32157-v1.0-hybrid, gene32248-v1.0-hybrid, gene32564-v1.0-hybrid, gene35036-v1.0-hybrid
